Lelliottia_amnigena_S30_bc30__testmultiplegenomes_RAST_fbamodel_SEED_model (TheMEMOLab/SalmonMicrobialGenomeAtlas_SMGA): Butanoate metabolism
Organism: Lelliottia amnigena
3 reactions and 4 genes.
The model file names no subsystems; reactions are grouped by the subsystem or pathway that their identifiers have in BiGG, VMH, KEGG or MetaCyc, so a group may be only a fragment of its pathway.

- NAD + BDOH <=> NADH + H+ + (-)-acetoin in the cytosol_0. R Butane 2 3 diol NAD plus oxidoreductase (EC 1.1.1.4), encoded by Lelliottia_amnigena_S30_bc30__testmultiplegenomes.RAST.CDS.4565.
- H+ + (2S)-2-hydroxy-2-methyl-3-oxobutanoate => CO2 + (-)-acetoin in the cytosol_0. S 2 Hydroxy 2 methyl 3 oxobutanoate carboxy lyase (EC 4.1.1.5), encoded by Lelliottia_amnigena_S30_bc30__testmultiplegenomes.RAST.CDS.4563.
- ATP + CoA + Acetoacetate => PPi + AMP + H+ + Acetoacetyl-CoA in the cytosol_0. Acetoacetate:CoA ligase (AMP-forming) (EC 6.2.1.16), encoded by Lelliottia_amnigena_S30_bc30__testmultiplegenomes.RAST.CDS.190 or Lelliottia_amnigena_S30_bc30__testmultiplegenomes.RAST.CDS.4168.